Pathway: Quorum sensing - Halorientalis sp. IM1011
KEGG pathway hali02024
Organism: Halorientalis sp. IM1011 (Prokaryotes > Archaea > Methanobacteriota > Halorientalis)
Projected from a reference pathway through KEGG orthologs, so not all of it need apply to this organism.
Class: Cellular Processes > Cellular community - prokaryotes

[Genes]
  BV210_03875: aminodeoxychorismate synthase, component I [K01657; EC 4.1.3.27]
  BV210_13850: anthranilate synthase component I [K01657; EC 4.1.3.27]
  BV210_03880: anthranilate/aminodeoxychorismate synthase component II [K01658; EC 4.1.3.27]
  BV210_13855: anthranilate/aminodeoxychorismate synthase component II [K01658; EC 4.1.3.27]
  BV210_03515: hypothetical protein [K01999]
  BV210_14695: hypothetical protein [K01999]
  BV210_17255: hypothetical protein [K01999]
  BV210_03510: branched-chain amino acid ABC transporter permease [K01997]
  BV210_14700: branched-chain amino acid ABC transporter permease [K01997]
  BV210_17260: hypothetical protein [K01997]
  BV210_03520: hypothetical protein [K01998]
  BV210_14705: inner-membrane translocator [K01998]
  BV210_17265: hypothetical protein [K01998]
  BV210_03505: ABC transporter ATP-binding protein [K01995]
  BV210_14710: ABC transporter ATP-binding protein [K01995]
  BV210_17250: ABC transporter ATP-binding protein [K01995]
  BV210_03500: ABC transporter ATP-binding protein [K01996]
  BV210_14715: ABC transporter ATP-binding protein [K01996]
  BV210_17245: ABC transporter ATP-binding protein [K01996]
  BV210_08375: MBL fold metallo-hydrolase [K13075; EC 3.1.1.81]
  BV210_03690: AMP-dependent synthetase [K01897; EC 6.2.1.3]
  BV210_06055: long-chain fatty acid--CoA ligase [K01897; EC 6.2.1.3]
  BV210_07755: long-chain fatty acid--CoA ligase [K01897; EC 6.2.1.3]
  BV210_14720: long-chain-fatty-acid--CoA ligase [K01897; EC 6.2.1.3]
  BV210_15555: long-chain fatty acid--CoA ligase [K01897; EC 6.2.1.3]
  BV210_16570: long-chain fatty acid--CoA ligase [K01897; EC 6.2.1.3]
  BV210_16655: AMP-dependent synthetase [K01897; EC 6.2.1.3]
  BV210_18585: AMP-dependent synthetase [K01897; EC 6.2.1.3]
  BV210_13785: hypothetical protein [K11031]
  BV210_12120: ABC transporter substrate-binding protein [K02035]
  BV210_12125: ABC transporter permease [K02033]
  BV210_12130: ABC transporter permease [K02034]
  BV210_12135: ABC transporter ATP-binding protein [K02031]
  BV210_13045: preprotein translocase subunit SecY [K03076]
  BV210_07850: signal recognition particle-docking protein FtsY [K03110]
  BV210_07845: signal recognition particle protein [K03106; EC 3.6.5.4]
